# Folate biosynthesis - Planctopirus ephydatiae
KEGG pathway peh00790
Organism: Planctopirus ephydatiae (Prokaryotes > Bacteria > Planctomycetota > Planctopirus)
The steps and any description are KEGG's general ones. This genome's genes are matched to them by orthology.
Class: Metabolism > Metabolism of cofactors and vitamins

## PreQ1 biosynthesis, GTP => 7-Aminomethyl-7-deazaguanine (module M00988, complete in this genome)
1. GTP => Formamidopyrimidine nucleoside triphosphate. GTP + H2O <=> Formamidopyrimidine nucleoside triphosphate (R00428, EC 3.5.4.16). Catalysed by GTP cyclohydrolase IA: folE (Spb1_16680).
2. Formamidopyrimidine nucleoside triphosphate => 2,5-Diaminopyrimidine nucleoside triphosphate. Formamidopyrimidine nucleoside triphosphate + H2O <=> 2,5-Diaminopyrimidine nucleoside triphosphate + Formate (R05046, EC 3.5.4.16). Catalysed by GTP cyclohydrolase IA: folE.
3. 2,5-Diaminopyrimidine nucleoside triphosphate <=> 2,5-Diamino-6-(5'-triphosphoryl-3',4'-trihydroxy-2'-oxopentyl)-amino-4-oxopyrimidine (R05048, EC 3.5.4.16). Catalysed by GTP cyclohydrolase IA: folE.
4. 2,5-Diamino-6-(5'-triphosphoryl-3',4'-trihydroxy-2'-oxopentyl)-amino-4-oxopyrimidine => 7,8-Dihydroneopterin 3'-triphosphate. 7,8-Dihydroneopterin 3'-triphosphate + H2O <=> 2,5-Diamino-6-(5'-triphosphoryl-3',4'-trihydroxy-2'-oxopentyl)-amino-4-oxopyrimidine (R04639, EC 3.5.4.16). Catalysed by GTP cyclohydrolase IA: folE.
5. 7,8-Dihydroneopterin 3'-triphosphate => 6-Carboxy-5,6,7,8-tetrahydropterin. 7,8-Dihydroneopterin 3'-triphosphate + H2O <=> 6-Carboxy-5,6,7,8-tetrahydropterin + Acetaldehyde + Triphosphate (R09959, EC 4.1.2.50). Catalysed by 6-pyruvoyltetrahydropterin/6-carboxytetrahydropterin synthase: queD_1 (Spb1_06680), queD_2 (Spb1_31910).
6. 6-Carboxy-5,6,7,8-tetrahydropterin => 7-Carboxy-7-carbaguanine. 6-Carboxy-5,6,7,8-tetrahydropterin <=> 7-Carboxy-7-carbaguanine + Ammonia (R10002, EC 4.3.99.3). Catalysed by 7-carboxy-7-deazaguanine synthase: queE (Spb1_27660).
7. 7-Carboxy-7-carbaguanine => 7-Cyano-7-carbaguanine. 2 ATP + Ammonia + 7-Carboxy-7-carbaguanine <=> 2 AMP + 2 Diphosphate + 7-Cyano-7-carbaguanine (R09978, EC 6.3.4.20). Catalysed by 7-cyano-7-deazaguanine synthase: queC (Spb1_27650).
8. 7-Cyano-7-carbaguanine => 7-Aminomethyl-7-carbaguanine. 7-Aminomethyl-7-carbaguanine + 2 NADP+ <=> 7-Cyano-7-carbaguanine + 2 NADPH + 2 H+ (R07605, EC 1.7.1.13). Catalysed by 7-cyano-7-deazaguanine reductase: queF (Spb1_34850).

## Molybdenum cofactor biosynthesis, GTP => molybdenum cofactor (module M00880, complete in this genome)
1. GTP => (8S)-3',8-Cyclo-7,8-dihydroguanosine 5'-triphosphate. GTP + S-Adenosyl-L-methionine + Reduced acceptor <=> (8S)-3',8-Cyclo-7,8-dihydroguanosine 5'-triphosphate + 5'-Deoxyadenosine + L-Methionine + Acceptor (R09394, EC 4.1.99.22). Catalysed by GTP 3',8-cyclase: moaA_2 (Spb1_40870).
2. (8S)-3',8-Cyclo-7,8-dihydroguanosine 5'-triphosphate => Precursor Z. (8S)-3',8-Cyclo-7,8-dihydroguanosine 5'-triphosphate + H2O <=> Precursor Z + Diphosphate (R11372, EC 4.6.1.17). Catalysed by cyclic pyranopterin monophosphate synthase: moaC (Spb1_09000).
3. Precursor Z => Molybdopterin. Precursor Z + 2 Thiocarboxy-[sulfur-carrier protein] <=> Molybdopterin + 2 Sulfur-carrier protein (R09395, EC 2.8.1.12). Catalysed by molybdopterin synthase catalytic subunit: moaE (Spb1_15580).
4. Molybdopterin => Adenylated molybdopterin. ATP + Molybdopterin <=> Diphosphate + Adenylated molybdopterin (R09726, EC 2.7.7.75). Catalysed by molybdopterin adenylyltransferase: mog (Spb1_28120).
5. Adenylated molybdopterin => Molybdoenzyme molybdenum cofactor. Adenylated molybdopterin + Molybdate <=> Molybdoenzyme molybdenum cofactor + AMP + H2O (R09735, EC 2.10.1.1). Catalysed by molybdopterin molybdotransferase: moeA (Spb1_40420).

## Tetrahydrofolate biosynthesis, GTP => THF (module M00126, partly present)
1. GTP => Formamidopyrimidine nucleoside triphosphate. Reaction R00428 (folE), as in step 1 of module M00988.
2. Formamidopyrimidine nucleoside triphosphate => 2,5-Diaminopyrimidine nucleoside triphosphate. Reaction R05046 (folE), as in step 2 of module M00988.
3. 2,5-Diaminopyrimidine nucleoside triphosphate => 2,5-Diamino-6-(5'-triphosphoryl-3',4'-trihydroxy-2'-oxopentyl)-amino-4-oxopyrimidine. Reaction R05048 (folE), as in step 3 of module M00988.
4. 2,5-Diamino-6-(5'-triphosphoryl-3',4'-trihydroxy-2'-oxopentyl)-amino-4-oxopyrimidine => 7,8-Dihydroneopterin 3'-triphosphate. Reaction R04639 (folE), as in step 4 of module M00988.
5. 7,8-Dihydroneopterin 3'-triphosphate => Dihydroneopterin phosphate. Reaction R04638. No gene is listed for this step.
6. Dihydroneopterin phosphate => 7,8-Dihydroneopterin. Reaction R04621. No gene is listed for this step.
- Alternative to steps 5-6: 7,8-Dihydroneopterin 3'-triphosphate => 7,8-Dihydroneopterin. 7,8-Dihydroneopterin 3'-triphosphate + 3 H2O <=> 7,8-Dihydroneopterin + 3 Orthophosphate (R04620, EC 3.1.3.1). Catalysed by alkaline phosphatase D: phoD_1 (Spb1_21520), precursor, phoD_2 (Spb1_25480), phoD_3 (Spb1_37740).
7. 7,8-Dihydroneopterin => 6-(Hydroxymethyl)-7,8-dihydropterin. Reaction R03504. No gene is listed for this step.
8. 6-(Hydroxymethyl)-7,8-dihydropterin => 6-Hydroxymethyl-7,8-dihydropterin diphosphate. ATP + 6-(Hydroxymethyl)-7,8-dihydropterin <=> AMP + 6-Hydroxymethyl-7,8-dihydropterin diphosphate (R03503, EC 2.7.6.3). Catalysed by 2-amino-4-hydroxy-6-hydroxymethyldihydropteridine diphosphokinase: folK (Spb1_15490).
9. From the product of step 7: 6-(Hydroxymethyl)-7,8-dihydropterin => Dihydropteroate. 6-(Hydroxymethyl)-7,8-dihydropterin + 4-Aminobenzoate <=> Dihydropteroate + H2O (R03066, EC 2.5.1.15). Catalysed by dihydropteroate synthase: folP (Spb1_27480).
10. From the product of step 8: 6-Hydroxymethyl-7,8-dihydropterin diphosphate => Dihydropteroate. 6-Hydroxymethyl-7,8-dihydropterin diphosphate + 4-Aminobenzoate <=> Diphosphate + Dihydropteroate (R03067, EC 2.5.1.15). Catalysed by dihydropteroate synthase: folP.
11. Dihydropteroate => Dihydrofolate. ATP + Dihydropteroate + L-Glutamate <=> ADP + Orthophosphate + Dihydrofolate (R02237, EC 6.3.2.12, 6.3.2.17). Catalysed by dihydrofolate synthase / folylpolyglutamate synthase: Spb1_13730.
12. Dihydrofolate <=> Tetrahydrofolate. Reaction R00936 or R00939. No gene is listed for this step.

## Further reactions
- GTP => 2,5-Diamino-6-(5-phospho-D-ribosylamino)pyrimidin-4(3H)-one. GTP + 4 H2O <=> Formate + 2,5-Diamino-6-(5-phospho-D-ribosylamino)pyrimidin-4(3H)-one + 2 Orthophosphate (R00425, EC 3.5.4.25). Catalysed by 3,4-dihydroxy 2-butanone 4-phosphate synthase / GTP cyclohydrolase II: ribBA (Spb1_30560).
- 7,8-Dihydroneopterin 3'-triphosphate => 6-Pyruvoyltetrahydropterin. 7,8-Dihydroneopterin 3'-triphosphate <=> 6-Pyruvoyltetrahydropterin + Triphosphate (R04286, EC 4.2.3.12). Catalysed by 6-pyruvoyltetrahydropterin/6-carboxytetrahydropterin synthase: queD_1, queD_2.
- Tetrahydrofolate <=> THF-L-glutamate. ATP + Tetrahydrofolate + L-Glutamate <=> ADP + Orthophosphate + THF-L-glutamate (R00942, EC 6.3.2.17). Catalysed by dihydrofolate synthase / folylpolyglutamate synthase: Spb1_13730.
- 4a-Hydroxytetrahydrobiopterin => Dihydrobiopterin. 4a-Hydroxytetrahydrobiopterin <=> Dihydrobiopterin + H2O (R04734, EC 4.2.1.96). Catalysed by 4a-hydroxytetrahydrobiopterin dehydratase: Spb1_07940.
- 7,8-Dihydrobiopterin => Tetrahydrobiopterin. Tetrahydrobiopterin + NADP+ <=> 7,8-Dihydrobiopterin + NADPH + H+ (R11765, EC 1.5.1.33). Catalysed by pteridine reductase: novJ (Spb1_23850).
- Molybdoenzyme molybdenum cofactor => Guanylyl molybdenum cofactor. Molybdoenzyme molybdenum cofactor + GTP <=> Guanylyl molybdenum cofactor + Diphosphate (R11581, EC 2.7.7.77). Catalysed by molybdenum cofactor guanylyltransferase: mobA (Spb1_27430).
- Chorismate => 4-Amino-4-deoxychorismate. Chorismate + L-Glutamine <=> 4-Amino-4-deoxychorismate + L-Glutamate (R01716, EC 2.6.1.85). Catalysed by para-aminobenzoate synthetase component II: trpG_2 (Spb1_28570); para-aminobenzoate synthetase component I: pabB (Spb1_28560).
- Biopterin => Tetrahydrobiopterin. Tetrahydrobiopterin + 2 NADP+ <=> Biopterin + 2 NADPH + 2 H+ (R01812, EC 1.5.1.33). Catalysed by pteridine reductase: novJ.
- 5,6,7,8-Tetrahydromethanopterin => Tetrahydrosarcinapterin. ATP + 5,6,7,8-Tetrahydromethanopterin + L-Glutamate <=> ADP + Orthophosphate + Tetrahydrosarcinapterin (R09594, EC 6.3.2.33). Catalysed by tetrahydromethanopterin:alpha-L-glutamate ligase: lysX (Spb1_33560).
- 5-Phospho-alpha-D-ribose 1-diphosphate + 4-Hydroxybenzoate => 4-(beta-D-Ribofuranosyl)phenol 5'-phosphate. 5-Phospho-alpha-D-ribose 1-diphosphate + 4-Hydroxybenzoate <=> 4-(beta-D-Ribofuranosyl)phenol 5'-phosphate + CO2 + Diphosphate (R11102, EC 2.4.2.54). Catalysed by beta-ribofuranosylaminobenzene 5'-phosphate synthase: Spb1_32070.
- Biopterin => 7,8-Dihydrobiopterin. 7,8-Dihydrobiopterin + NADP+ <=> Biopterin + NADPH + H+ (R12644, EC 1.5.1.33). Catalysed by pteridine reductase: novJ.
- THF-polyglutamate <=> THF-polyglutamate. ATP + THF-polyglutamate(n) + L-Glutamate <=> ADP + Orthophosphate + THF-polyglutamate(n+1) (R04241, EC 6.3.2.17). Catalysed by dihydrofolate synthase / folylpolyglutamate synthase: Spb1_13730.

## Other genes on the map
- [EC:3.1.3.1]

## Compounds on the reference map, across all species
GTP; Tetrahydrofolate; 5-Phospho-alpha-D-ribose 1-diphosphate; 4-Hydroxybenzoate; Chorismate; Glycolaldehyde; Dihydrobiopterin; Tetrahydrobiopterin; Dihydrofolate; Folate; 4-Aminobenzoate; Sepiapterin; Dihydropteroate; 5,6,7,8-Tetrahydromethanopterin; 6-(Hydroxymethyl)-7,8-dihydropterin; 2,5-Diamino-6-(5-phospho-D-ribosylamino)pyrimidin-4(3H)-one; Pyrimidodiazepine; 7,8-Dihydrobiopterin; THF-polyglutamate; 6-Pyruvoyltetrahydropterin; 6-Lactoyl-5,6,7,8-tetrahydropterin; 6-Hydroxymethyl-7,8-dihydropterin diphosphate; 7,8-Dihydroneopterin; 7,8-Dihydroneopterin 3'-triphosphate; Formamidopyrimidine nucleoside triphosphate; 2,5-Diaminopyrimidine nucleoside triphosphate; Molybdopterin; Dihydroneopterin phosphate; Neopterin; 7,8-Dihydromethanopterin; 2,5-Diamino-6-(5'-triphosphoryl-3',4'-trihydroxy-2'-oxopentyl)-amino-4-oxopyrimidine; Biopterin; THF-L-glutamate; 4-Amino-4-deoxychorismate; 4a-Hydroxytetrahydrobiopterin; 7-Cyano-7-carbaguanine; 7-Aminomethyl-7-carbaguanine; Molybdoenzyme molybdenum cofactor; Precursor Z; Tetrahydrosarcinapterin; Adenylated molybdopterin; Guanylyl molybdenum cofactor; 6-Carboxy-5,6,7,8-tetrahydropterin; 7-Carboxy-7-carbaguanine; L-threo-Tetrahydrobiopterin; 4-(beta-D-Ribofuranosyl)aniline 5'-phosphate; N-[(7,8-Dihydropterin-6-yl)methyl]-4-(beta-D-ribofuranosyl)aniline 5'-phosphate; 7,8-Dihydroneopterin 2'-phosphate; 7,8-Dihydroneopterin 2',3'-cyclic phosphate; 5,6,7,8-Tetrahydromonapterin; 7,8-Dihydromonapterin; 7,8-Dihydroxanthopterin; 7,8-Dihydromonapterin 3'-triphosphate; 4-(beta-D-Ribofuranosyl)phenol 5'-phosphate; (8S)-3',8-Cyclo-7,8-dihydroguanosine 5'-triphosphate; Cytidylyl molybdenum cofactor; Thio-molybdenum cofactor; 6-(1'-Hydroxy-2'-oxopropyl)-tetrahydropterin

## Modules complete in this genome
- Molybdenum cofactor biosynthesis, GTP => molybdenum cofactor (M00880)
- PreQ1 biosynthesis, GTP => 7-Aminomethyl-7-deazaguanine (M00988)

## Related pathways
- Purine metabolism; Phenylalanine, tyrosine and tryptophan biosynthesis; One carbon pool by folate; Methane metabolism
